Lysine biosynthesis in unclassified Oscillospiraceae (metagenomic species pangenome msp_0876)
Subsystem of Gut microbiome atlas model msp_0876, a genome-scale metabolic model of unclassified Oscillospiraceae (metagenomic species pangenome msp_0876). It holds 11 reactions.
The model file names no subsystems; reactions are grouped by the subsystem or pathway that their identifiers have in BiGG, VMH, KEGG or MetaCyc, so a group may be only a fragment of its pathway.

reaction | equation | compartment | EC | gene rule | PMID
rxn01423: L-2-Aminoadipate:2-oxoglutarate aminotransferase | 2-Oxoglutarate + L-2-Aminoadipate <=> L-Glutamate + 2-Oxoadipate | cytosol | 2.6.1.39 | - | -
rxn03086: Acetyl-L,L-diaminopimelate aminotransferase | 2-Oxoglutarate + N-acetyl-LL-2,6-diaminopimelate <=> L-Glutamate + L-2-Acetamido-6-oxopimelate | cytosol | 2.6.1.- | - | -
rxn03030: Acetyl-CoA:L-2,3,4,5-tetrahydrodipicolinate N2-acetyltransferase | H2O + Acetyl-CoA + tetrahydrodipicolinate <=> CoA + L-2-Acetamido-6-oxopimelate | cytosol | 2.3.1.89 | - | -
rxn01972: N6-Acetyl-LL-2,6-diaminoheptanedioate amidohydrolase | H2O + N-acetyl-LL-2,6-diaminopimelate => Acetate + LL-2,6-Diaminopimelate | cytosol | 3.5.1.47 | - | -
rxn01973: N-Succinyl-LL-2,6-diaminoheptanedioate amidohydrolase | H2O + N-Succinyl-L-2,6-diaminopimelate <=> Succinate + LL-2,6-Diaminopimelate | cytosol | 3.5.1.18 | - | -
rxn01974: LL-2,6-Diaminoheptanedioate 2-epimerase | LL-2,6-Diaminopimelate <=> meso-2,6-Diaminopimelate | cytosol | 5.1.1.7 | - | -
rxn01991: meso-2,6-diaminoheptanedioate:NADP+ oxidoreductase (deaminating) | H2O + NADP + meso-2,6-Diaminopimelate <=> NADPH + NH3 + H+ + L-2-Amino-6-oxopimelate | cytosol | 1.4.1.16 | - | -
rxn02011: UDP-N-acetylmuramoyl-L-alanyl-D-glutamate:meso-2,6- | ATP + meso-2,6-Diaminopimelate + UDP-N-acetylmuramoyl-L-alanyl-D-glutamate => ADP + Phosphate + H+ + UDP-N-acetylmuramoyl-L-alanyl-D-gamma-glutamyl-meso-2-6-diaminopimelate | cytosol | 6.3.2.13 | - | -
rxn03164: UDP-N-acetylmuramoyl-L-alanyl-D-glutamyl-meso-2,6- | ATP + Ala-Ala + UDP-N-acetylmuramoyl-L-alanyl-D-gamma-glutamyl-meso-2-6-diaminopimelate => ADP + Phosphate + H+ + UDP-N-acetylmuramoyl-L-alanyl-D-glutamyl-6-carboxy-L-lysyl-D-alanyl- D-alanine | cytosol | 6.3.2.10, 6.3.2.15 | - | -
rxn07441: LL-2,6-diaminoheptanedioate:2-oxoglutarate aminotransferase | 2-Oxoglutarate + LL-2,6-Diaminopimelate => H2O + L-Glutamate + H+ + tetrahydrodipicolinate | cytosol | 2.6.1.83 | - | -
rxn02929: 2,3,4,5-Tetrahydrodipicolinate:NADP+ oxidoreductase | NADP + tetrahydrodipicolinate <=> NADPH + H+ + Dihydrodipicolinate | cytosol | 1.3.1.26 | - | -